One subsystem of EMBL GEMs Campylobacter helveticus ATCC 51209, a genome-scale metabolic model of Campylobacter helveticus ATCC 51209: 3 reactions and 1 gene.
The model file names no subsystems; reactions are grouped by the subsystem or pathway that their identifiers have in BiGG, VMH, KEGG or MetaCyc, so a group may be only a fragment of its pathway.

reaction | equation | compartment | EC | gene rule | PMID
5 carboxymethyl 2 hydroxymuconate delta isomerase | 5-Carboxymethyl-2-hydroxymuconate => 5-Carboxy-2-oxohept-3-enedioate | cytosol | 5.3.3.10 | - | -
2-hydroxyhepta-2,4-diene-1,7-dioate isomerase | 2-Hydroxyhepta-2-4-dienedioate <=> 2-Oxohept-3-ene-1,7-dioate | cytosol | - | CHELV3228_RS08880 | -
2-oxo-hept-3-ene-1,7-dioate hydratase | H2O + 2-Oxohept-3-ene-1,7-dioate => 2,4-Dihydroxyhept-2-enedioate | cytosol | 4.2.1.- | - | -

Subsystem: Tyrosine metabolism